Organism: Sphingomonas palmae. Proteins placed by automatic annotation (unreviewed entries).

Sub-pathway: dimethylallyl diphosphate from (2E)-4-hydroxy-3-methylbutenyl diphosphate
Step 1 of 1: 4-hydroxy-3-methylbut-2-enyl diphosphate reductase (EC 1.17.7.4). Genes: ispH (SAMN05216382_1772, A0A1H7P5U6)
  isopentenyl diphosphate + 2 oxidized [2Fe-2S]-[ferredoxin] + H2O = (2E)-4-hydroxy-3-methylbut-2-enyl diphosphate + 2 reduced [2Fe-2S]-[ferredoxin] + 2 H(+) [RHEA:24488]
  dimethylallyl diphosphate + 2 oxidized [2Fe-2S]-[ferredoxin] + H2O = (2E)-4-hydroxy-3-methylbut-2-enyl diphosphate + 2 reduced [2Fe-2S]-[ferredoxin] + 2 H(+) [RHEA:24825]

Pathway: dimethylallyl diphosphate biosynthesis (isoprenoid biosynthesis) in Sphingomonas palmae.
